EMBL GEMs Hellea balneolensis DSM 19091: 4 hydroxyphenylacetate catabolism
Organism: Hellea balneolensis DSM 19091
6 reactions and 2 genes.
The model file names no subsystems; reactions are grouped by the subsystem or pathway that their identifiers have in BiGG, VMH, KEGG or MetaCyc, so a group may be only a fragment of its pathway.

1. 4 hydroxyphenylacetate 3 monooxygenase FADH2, EC 1.14.14.9
   Flavin adenine dinucleotide reduced + O2 + 4-Hydroxyphenylacetate -> Flavin adenine dinucleotide oxidized + H2O + 3-4-Dihydroxyphenylacetate  (cytosol)

2. 3 4 dihydroxyphenylacetate 2 3 dioxygenase, EC 1.13.11.15
   O2 + 3-4-Dihydroxyphenylacetate -> H+ + 2-Hydroxy-5-carboxymethylmuconate-Semialdehyde  (cytosol)

3. 4 carboxy 2 hydroxymuconate 6 semialdehyde dehydrogenase, EC 1.2.1.60
   H2O + Nicotinamide adenine dinucleotide + 2-Hydroxy-5-carboxymethylmuconate-Semialdehyde -> 2 H+ + Nicotinamide adenine dinucleotide - reduced + 5-Carboxymethyl-2-hydroxymuconate  (cytosol)

4. 5 carboxy 2 oxohept 3 enedioate decarboxylation
   H+ + 5-Carboxy-2-oxohept-3-enedioate -> CO2 + 2-Hydroxyhepta-2-4-dienedioate  (cytosol)
   Genes: WP_026941318.1 or WP_026941959.1

5. 2hh24dd hydratase
   H2O + 2-Hydroxyhepta-2-4-dienedioate -> 4-Hydroxy-2-ketopimelate  (cytosol)

6. 4h2kpi Lyase, EC 4.1.2.52
   4-Hydroxy-2-ketopimelate -> Pyruvate + Succinic semialdehyde  (cytosol)